MapMan bin: Secondary metabolism > betaines > glycinebetaine biosynthesis > choline monooxygenase
Species: Schrenkiella parvula
Database: MapMan bin assignment (PLAZA 5.0)
Identifier: 9.3.1.1
Parent bin: Secondary metabolism > betaines > glycinebetaine biosynthesis

Genes assigned to this bin (1):
- Sp7g27700
